L-proline biosynthesis in Companilactobacillus farciminis

Class: Amino-acid biosynthesis. Proteins placed by automatic annotation (unreviewed entries).

Sub-pathway: L-glutamate 5-semialdehyde from L-glutamate
Step 1 of 2: glutamate 5-kinase (EC 2.7.2.11). Genes: proB (C5L30_001817, A0A4R5NL06)
  L-glutamate + ATP = L-glutamyl 5-phosphate + ADP [RHEA:14877]
Step 2 of 2: glutamate-5-semialdehyde dehydrogenase (EC 1.2.1.41). Genes: proA (C5L30_001815, A0A4V3A3K9)
  L-glutamate 5-semialdehyde + phosphate + NADP(+) = L-glutamyl 5-phosphate + NADPH + H(+) [RHEA:19541]

Sub-pathway: L-proline from L-glutamate 5-semialdehyde
Step 1 of 1: pyrroline-5-carboxylate reductase (EC 1.5.1.2). Genes: proC (C5L30_001712, A0A4R5NBL9)
  L-proline + NADP(+) = (S)-1-pyrroline-5-carboxylate + NADPH + 2 H(+) [RHEA:14109]
  L-proline + NAD(+) = (S)-1-pyrroline-5-carboxylate + NADH + 2 H(+) [RHEA:14105]
